HUNK: predicted functional interactions
Reactome functional interaction network. Organism: Homo sapiens.

- HUNK has a predicted functional interaction (classifier score) with CAMK1 (0.92), LIMK1 (0.91), PTPRA (0.91), RPS6KA6 (0.92).